Pathway: Arginine biosynthesis - Aerococcus loyolae
KEGG pathway aloy00220
Organism: Aerococcus loyolae (Prokaryotes > Bacteria > Bacilli > Aerococcus)
Projected from a reference pathway through KEGG orthologs, so not all of it need apply to this organism.
Class: Metabolism > Amino acid metabolism

[Arginine biosynthesis, ornithine => arginine (module M00844, complete in this genome)]
1. Carbamoyl phosphate + L-Ornithine => L-Citrulline. Carbamoyl phosphate + L-Ornithine <=> Orthophosphate + L-Citrulline (R01398, EC 2.1.3.3). Catalysed by ornithine carbamoyltransferase: argF (CJ190_001340).
2. L-Citrulline + L-Aspartate => N-(L-Arginino)succinate. ATP + L-Citrulline + L-Aspartate <=> AMP + Diphosphate + N-(L-Arginino)succinate (R01954, EC 6.3.4.5). Catalysed by argininosuccinate synthase: CJ190_000160.
3. N-(L-Arginino)succinate => L-Arginine + Fumarate. N-(L-Arginino)succinate <=> Fumarate + L-Arginine (R01086, EC 4.3.2.1). Catalysed by argininosuccinate lyase: argH (CJ190_001090).

[Ornithine-ammonia cycle (module M00978, partly present)]
1. Ammonia => L-Glutamine. ATP + L-Glutamate + Ammonia <=> ADP + Orthophosphate + L-Glutamine (R00253, EC 6.3.1.2). Catalysed by glutamine synthetase: glnA (CJ190_001670).
2. L-Glutamine => Carbamoyl phosphate. 2 ATP + L-Glutamine + HCO3- + H2O <=> 2 ADP + Orthophosphate + L-Glutamate + Carbamoyl phosphate (R00575, EC 6.3.5.5). Catalysed by carbamoyl-phosphate synthase large subunit: carB (CJ190_004000); carbamoyl-phosphate synthase small subunit: CJ190_003995.
3. Carbamoyl phosphate => L-Citrulline. Reaction R01398 (argF), as in step 1 of module M00844.
4. L-Citrulline => N-(L-Arginino)succinate. Reaction R01954 (CJ190_000160), as in step 2 of module M00844.
5. N-(L-Arginino)succinate => L-Arginine. Reaction R01086 (argH), as in step 3 of module M00844.
6. L-Arginine => CO2 + Ammonia. Reaction R13308. No gene is listed for this step.

[Further reactions]
- Ammonia <=> Carbamoyl phosphate. ATP + Ammonia + HCO3- <=> ADP + Carbamoyl phosphate + H2O (R00150, EC 2.7.2.2). Catalysed by carbamate kinase: arcC (CJ190_001365).
- L-Glutamate <=> Ammonia. L-Glutamate + NADP+ + H2O <=> 2-Oxoglutarate + Ammonia + NADPH + H+ (R00248, EC 1.4.1.4). Catalysed by glutamate dehydrogenase (NADP+): gdhA (CJ190_004730).
- L-Glutamine => Ammonia. L-Glutamine + H2O <=> L-Glutamate + Ammonia (R00256, EC 3.5.1.2, 6.3.5.5). Catalysed by carbamoyl-phosphate synthase large subunit: carB; carbamoyl-phosphate synthase small subunit: CJ190_003995; phosphoribosylformylglycinamidine synthase subunit PurQ / glutaminase: purQ (CJ190_005220).

[Modules complete in this genome]
- Arginine biosynthesis, ornithine => arginine (M00844)
